Reactions with no subsystem in Penicillium expansum (part 9 of 10)
Subsystem of Pexpansum (Penicillium-GEMs), a genome-scale metabolic model of Penicillium expansum. It holds 2413 reactions and 1760 genes.

- ATP + L-threonine + transfer RNA → AMP + an L-threonyl-[tRNAthr] + diphosphate in the CCO-MIT-LUM. L-threonine:tRNA(Thr) ligase (AMP-forming), encoded by 378737.
- a 2-methoxy-6-(all-trans-polyprenyl)phenol + oxygen → 6-methoxy-2-all-trans-octaprenyl-1,4-benzoquinone + H2O in the CCO-CYTOSOL. 2-octaprenyl-6-methoxyphenol hydroxylase, encoded by 385530.
- NADPH + NAD+ → NADH + NADP+ in the CCO-CYTOSOL. no name UDHA-ENZRXN, encoded by 372836.
- an alpha-D-glucuronoside + H2O → an alcohol + D-glucopyranuronate in the CCO-CYTOSOL. no name ENZRXN-19659, encoded by 399083.
- a c-type cytochrome ⇌ an apo-[c-type cytochrome] + heme c in the CCO-CYTOSOL. no name HOLOCYTOCHROME-C-SYNTHASE-RXN, encoded by 378825.
- oxygen + an organic molecule + a reduced [NADPH-hemoprotein reductase] → an alcohol + an oxidized [NADPH-hemoprotein reductase] + H2O in the CCO-CYTOSOL. no name ENZRXN66-2387, encoded by 356268.
- (3R)-3-hydroxy-cerotoyl-CoA → trans-cerot-2-enoyl-CoA + H2O in the CCO-CYTOSOL. no name ENZRXN-20293, encoded by 382669.
- 2,5-didehydro-D-gluconate + NADPH + H+ → 2-keto-L-gulonate + NADP+ in the CCO-CYTOSOL. no name ENZRXN-21177, encoded by 249850 or 438225.
- 2-keto-L-gulonate + NADPH + H+ → L-idonate + NADP+ in the CCO-CYTOSOL. L-idonate 2-dehydrogenase, encoded by 339840.
- NAD+ + an odd numbered straight chain 2,3,4-saturated fatty aldehyde + H2O → NADH + an odd numbered straight chain 2,3,4-saturated fatty acid + 2 H+ in the CCO-CYTOSOL. fatty aldehyde dehydrogenase, encoded by 151542 or 371162 or 374511.
- ATP + CoA + an odd numbered straight chain 2,3,4-saturated fatty acid → AMP + an odd numbered straight chain 2,3,4-saturated fatty acyl CoA + diphosphate in the CCO-CYTOSOL. straight chain fatty acyl-CoA ligase, encoded by 374261.
- a peptide with a penultimate glycine + H2O → an amino acid + a peptide with a C-terminal glycine in the CCO-CYTOSOL. no name GLY-X-CARBOXYPEPTIDASE-RXN, encoded by 353726 or 367440.
- an amino acid + 4-(4-hydroxyphenyl)-2-oxobutanoate → a 2-oxo acid + L-homotyrosine in the CCO-CYTOSOL. no name ENZRXN-23727, encoded by 373315 or 417007.
- (3S)-hydroxyadipyl-CoA + NAD+ → 3-oxoadipyl-CoA + NADH + H+ in the CCO-CYTOSOL. no name ENZRXN0-2606, encoded by 444920.
- (S)-3-hydroxy-isobutanoate + NAD+ → (S)-methylmalonate-semialdehyde + NADH + H+ in the CCO-CYTOSOL. no name ENZRXN-12022, encoded by 442883.
- (S)-methylmalonate-semialdehyde + CoA + NAD+ + H2O → hydrogencarbonate + NADH + propanoyl-CoA + H+ in the CCO-CYTOSOL. no name ENZRXN-14192, encoded by 344818 or 375488.
- a 1-phosphatidyl-1D-myo-inositol 3,4-bisphosphate + H2O → a 1-phosphatidyl-1D-myo-inositol 4-phosphate + phosphate in the CCO-CYTOSOL. no name ENZRXN-17058, encoded by 373748.
- a 1-phosphatidyl-1D-myo-inositol 4-phosphate + H2O → an L-1-phosphatidyl-inositol + phosphate in the CCO-CYTOSOL. no name ENZRXN-17113, encoded by 354556.
- cerebrin 2 + an L-1-phosphatidyl-inositol → an inositol-phospho-alpha hydroxyphytoceramide in the CCO-CYTOSOL. IPC synthase, mannosyl diphosphorylinositol ceramide synthase, encoded by 412949.
- an inositol-phospho-alpha hydroxyphytoceramide + H2O → a (2'R)-2'-hydroxy-phytoceramide + 1D-myo-inositol 1-monophosphate + H+ in the CCO-CYTOSOL. no name ENZRXN-20930, encoded by 364562.
- 1D-myo-inositol 1-monophosphate + H2O → myo-inositol + phosphate in the CCO-CYTOSOL. no name ENZRXN-17074, encoded by 377364.
- an L-1-phosphatidyl-inositol + H2O → a 1,2-diacyl-sn-glycerol + 1D-myo-inositol 1-monophosphate in the CCO-CYTOSOL. 1-phosphatidyl-D-myo-inositol inositolphosphohydrolase, encoded by 370332.
- ATP + an L-1-phosphatidyl-inositol → ADP + a 1-phosphatidyl-1D-myo-inositol 3-phosphate + H+ in the CCO-CYTOSOL. no name ENZRXN-17012, encoded by 376589 and 327286.
- ATP + a 1-phosphatidyl-1D-myo-inositol 3-phosphate → 1-phosphatidyl-1D-myo-inositol 3,5-bisphosphate + ADP + H+ in the CCO-CYTOSOL. no name ENZRXN66-686, encoded by 371786.
- 1-phosphatidyl-1D-myo-inositol 3,5-bisphosphate + H2O → a 1-phosphatidyl-1D-myo-inositol 3-phosphate + phosphate in the CCO-CYTOSOL. no name ENZRXN-17114, encoded by 376408.
- a 1-phosphatidyl-1D-myo-inositol 3-phosphate + H2O → an L-1-phosphatidyl-inositol + phosphate in the CCO-CYTOSOL. no name ENZRXN-17105, encoded by 371467.
- ATP + an L-1-phosphatidyl-inositol → ADP + a 1-phosphatidyl-1D-myo-inositol 4-phosphate in the CCO-CYTOSOL. phosphatidylinositol 4-kinase, encoded by 378033.
- ATP + a 1-phosphatidyl-1D-myo-inositol 4-phosphate → ADP + a 1-phosphatidyl-1D-myo-inositol 4,5-bisphosphate in the CCO-CYTOSOL. ATP:1-phosphatidyl-1D-myo-inositol-4-phosphate 5-phosphotransferase, encoded by 395750.
- a 1-phosphatidyl-1D-myo-inositol 4,5-bisphosphate + H2O → a 1-phosphatidyl-1D-myo-inositol 4-phosphate + phosphate in the CCO-CYTOSOL. no name ENZRXNT9-772, encoded by 378042.
- ATP + a 1-phosphatidyl-1D-myo-inositol 4-phosphate → ADP + a 1-phosphatidyl-1D-myo-inositol 4,5-bisphosphate + H+ in the CCO-CYTOSOL. no name ENZRXN66-2945, encoded by 395750.
- a 1-phosphatidyl-1D-myo-inositol 4,5-bisphosphate + H2O → a 1,2-diacyl-sn-glycerol + D-myo-inositol (1,4,5)-trisphosphate + H+ in the CCO-CYTOSOL. no name ENZRXN66-1986, encoded by 334806.
- ATP + an L-1-phosphatidyl-inositol → ADP + a 1-phosphatidyl-1D-myo-inositol 3-phosphate in the CCO-CYTOSOL. ATP:1-phosphatidyl-1D-myo-inositol 3-phosphotransferase, encoded by 327286.
- ATP + an L-1-phosphatidyl-inositol → ADP + a 1-phosphatidyl-1D-myo-inositol 4-phosphate + H+ in the CCO-CYTOSOL. no name ENZRXN66-2516, encoded by 378033.
- a protein with reduced sulfide groups ⇌ a protein with oxidized disulfide bonds in the CCO-CYTOSOL. no name DISULFOXRED-ENZRXN, encoded by 370441 or 370858 or 445950.
- oxygen + 2 R'C(R)SH → R'C(R)S-S(R)CR' + hydrogen peroxide in the CCO-CYTOSOL. no name ENZRXN-18741, encoded by 421599.
- choline sulfate + H2O → choline + H+ + sulfate in the CCO-CYTOSOL. no name ENZRXN-521, encoded by 375355.
- lolitrem E + NADPH + oxygen + H+ → lolitrem B + NADP+ + 2 H2O in the CCO-CYTOSOL. no name ENZRXN-23254, encoded by 444030.
- (2S,5S)-hexanediol + 2 NADP+ ⇌ 2,5-hexanedione + 2 NADPH + 2 H+ in the CCO-CYTOSOL. no name ENZRXN-21879, encoded by 332430 or 374305 or 378657.
- 3,15-acetyldeoxynivalenol + H2O → acetate + 15-acetyldeoxynivalenol + H+ in the CCO-CYTOSOL. 3,15-acetyldeoxynivalenol 3-esterase, encoded by 370871.
- a 2,3,4-saturated fatty acyl CoA + H2O → CoA + a 2,3,4-saturated fatty acid + H+ in the CCO-PERI-BAC. no name ENZRXN0-6436, encoded by 372387.
- 2-hydroxy-5-carboxymethylmuconate semialdehyde + NAD+ + H2O → 5-carboxymethyl-2-hydroxymuconate + NADH + 2 H+ in the CCO-CYTOSOL. no name ENZRXN-3004, encoded by 370574 or 377431.
- chromopyrrolate + 2 NADH + 2 oxygen + 4 H+ → 2 CO2 + K-252c + 2 NAD+ + 3 H2O in the CCO-CYTOSOL. no name ENZRXN-16976, encoded by 412304.
- andiconin + NADPH + oxygen + H+ → andilesin D + NADP+ + H2O in the CCO-CYTOSOL. no name ENZRXN-23358, encoded by 360496.
- indole-3-acetamide + H2O → ammonium + indole-3-acetate in the CCO-CYTOSOL. no name ENZRXN-16223, encoded by 350077.
- H2O + xylan → D-xylopyranose in the CCO-EXTRACELLULAR. D-xylose xylohydrolase, encoded by 375343.
- NADPH + (3R,5S)-1-pyrroline-3-hydroxy-5-carboxylate → trans-4-hydroxy-L-proline + NADP+ in the CCO-CYTOSOL. pyrroline-5-carboxylate reductase, encoded by 445832.
- ATP + a sphingoid base → ADP + H+ + a sphingoid 1-phosphate in the CCO-CYTOSOL. no name ENZRXN-17725, encoded by 376915.
- (10E,12Z)-10,12-hexadecadienoate + 2 NADPH + 3 H+ ⇌ bombykol + 2 NADP+ + H2O in the CCO-CYTOSOL. (10E,12Z)-10,12-hexadecadienoate reductase, encoded by 286000.
- ATP + CoA + myristate → AMP + diphosphate + myristoyl-CoA in the CCO-PERI-BAC. long-chain-fatty-acid--CoA ligase 2, encoded by 372925 or 415011.
- oxygen + myristoyl-CoA → 2-trans-tetradecenoyl-CoA + hydrogen peroxide in the CCO-PERI-BAC. peroxisomal fatty-acyl coenzyme A oxidase, encoded by 373859 or 387214.
- a peptide with an N-terminal L-proline + H2O → H+ + L-proline + a peptide in the CCO-CYTOSOL. no name _3.4.11.5-RXN, encoded by 374163.
- tert-butyl formate + H2O → tert-butanol + formate + H+ in the CCO-CYTOSOL. no name ENZRXN-24749, encoded by 330630 or 359889 or 365179.
- ATP + CoA + pentadecanoate → AMP + pentadecanoyl-CoA + diphosphate in the CCO-PERI-BAC. long-chain-fatty-acid--CoA ligase 2, encoded by 372925 or 415011.
- pentadecanoyl-CoA + oxygen → trans-pentadec-2-enoyl-CoA + hydrogen peroxide in the CCO-PERI-BAC. peroxisomal fatty-acyl coenzyme A oxidase, encoded by 373859 or 387214.
- trans-pentadec-2-enoyl-CoA + H2O → 3-hydroxypentadecanoyl-CoA in the CCO-PERI-BAC. enoyl-CoA hydratase, encoded by 436088.
- 3-hydroxypentadecanoyl-CoA + NAD+ → 3-oxopentadecanoyl-CoA + NADH in the CCO-PERI-BAC. 3-hydroxyacyl-CoA dehydrogenase, encoded by 401760.
- 3-oxopentadecanoyl-CoA + CoA → acetyl-CoA + 6-trans-tridecenoyl-CoA in the CCO-PERI-BAC. acetyl-CoA C-acyltransferase, encoded by 338158 or 376965.
- 6-trans-tridecenoyl-CoA + oxygen → 2-trans-6-trans-tridecadienoyl-CoA + hydrogen peroxide in the CCO-PERI-BAC. peroxisomal fatty-acyl coenzyme A oxidase, encoded by 373859 or 387214.
- 2-trans-6-trans-tridecadienoyl-CoA + H2O → (3R)-hydroxy, 6-trans-tridecenoyl-CoA in the CCO-PERI-BAC. enoyl-CoA hydratase, encoded by 436088.
- (3R)-hydroxy, 6-trans-tridecenoyl-CoA + NAD+ → 6-trans-3-oxo-tridecenoyl-CoA + NADH in the CCO-PERI-BAC. 3-hydroxyacyl-CoA dehydrogenase, encoded by 401760.
- CoA + 6-trans-3-oxo-tridecenoyl-CoA → acetyl-CoA + 3-trans-undecenoyl-CoA in the CCO-PERI-BAC. acetyl-CoA C-acyltransferase, encoded by 338158 or 376965.
- 3-trans-undecenoyl-CoA + oxygen → 2-trans-undecenoyl-CoA + hydrogen peroxide in the CCO-PERI-BAC. peroxisomal fatty-acyl coenzyme A oxidase, encoded by 373859 or 387214.
- dihydrofolate mitochondrion + NADP+ ⇌ folates + NADPH in the CCO-MIT-LUM. 5,6,7,8-tetrahydrofolate:NADP+ oxidoreductase, encoded by 379570.
- L-2-aminodecanoate + NADPH + oxygen + H+ → L-2-amino-8-hydroxydecanoate + NADP+ + H2O in the CCO-CYTOSOL. 2-aminodecanoate 8-hydroxylase, encoded by 374521.
- L-2-amino-8-hydroxydecanoate + NADP+ → L-2-amino-8-oxodecanoate + NADPH + H+ in the CCO-CYTOSOL. 2-amino-8-hydroxydecanoate dehydrogenase, encoded by 380003.
- histamine + oxygen + H2O → ammonium + hydrogen peroxide + imidazole acetaldehyde in the CCO-CYTOSOL. no name ENZRXN-16137, encoded by 443128.
- NAD+ + H2O → AMP + beta-nicotinamide D-ribonucleotide + 2 H+ in the CCO-CYTOSOL. no name ENZRXN-13394, encoded by 372622.
- ATP + beta-nicotinamide D-ribonucleotide + H+ → NAD+ + diphosphate in the CCO-CYTOSOL. no name ENZRXN0-279, encoded by 376239.
- (3S)-3-hydroxy-L-arginine ⇌ (2S,3R)-capreo-mycidine 5 + H+ + H2O in the CCO-CYTOSOL. no name RXN-14636, encoded by 371761 or 423039.
- CoA + O-acetylcarnitine → acetyl-CoA + L-carnitine in the CCO-CYTOSOL. no name ENZRXN66-1475, encoded by 373799 or 387305.
- ATP + CoA + heptadecanoate → AMP + heptadecanoyl-CoA + diphosphate in the CCO-PERI-BAC. long-chain-fatty-acid--CoA ligase 2, encoded by 372925 or 415011.
- heptadecanoyl-CoA + oxygen → 10-trans-heptadecenoyl-CoA + hydrogen peroxide in the CCO-PERI-BAC. peroxisomal fatty-acyl coenzyme A oxidase, encoded by 373859 or 387214.
- 10-trans-heptadecenoyl-CoA + H2O → 3-hydroxyheptadecanoyl-CoA in the CCO-PERI-BAC. enoyl-CoA hydratase, encoded by 436088.
- 3-hydroxyheptadecanoyl-CoA + NAD+ → 3-oxoheptadecanoyl-CoA + NADH in the CCO-PERI-BAC. 3-hydroxyacyl-CoA dehydrogenase, encoded by 401760.
- 3-oxoheptadecanoyl-CoA + CoA → acetyl-CoA + pentadecanoyl-CoA in the CCO-PERI-BAC. acetyl-CoA C-acyltransferase, encoded by 338158 or 376965.
- 8-O-methylfusarubinaldehyde + NADPH + oxygen + H+ → 8-O-methyl-5-hydroxy-fusarubinaldehyde + NADP+ + H2O in the CCO-CYTOSOL. no name ENZRXN-24043, encoded by 439069.
- 8-O-methyl-5-hydroxy-fusarubinaldehyde + NADPH + oxygen + H+ → 8-O-methyl-5,10-dihydroxy-fusarubinaldehdye + NADP+ + H2O in the CCO-CYTOSOL. no name ENZRXN-24047, encoded by 439069.
- 8-O-methyl-5,10-dihydroxy-fusarubinaldehdye → 8-O-methylfusarubin alcohol in the CCO-CYTOSOL. no name ENZRXN-24048, encoded by 439069.
- 4-nitrophenyl phosphate + H2O → H+ + 4-nitrophenol + phosphate in the CCO-PERI-BAC. no name ENZRXN-20851, encoded by 378188.
- 4'-apo-beta-carotenal + NAD+ + H2O → neurosporaxanthin + NADH + 2 H+ in the CCO-CYTOSOL. no name ENZRXN-18546, encoded by 375546.
- S-(hydroxymethyl)glutathione → formaldehyde + glutathione in the CCO-CYTOSOL. no name ENZRXN-4205, encoded by 373849.
- hydrogen cyanide + H2O → formamide in the CCO-CYTOSOL. no name ENZRXN-21048, encoded by 371511.
- formamide + H2O → ammonium + formate in the CCO-CYTOSOL. no name ENZRXN-21049, encoded by 411200.
- arsenate + a purine ribonucleoside → a purine base + ribose-1-arsenate in the CCO-CYTOSOL. no name ENZRXN-10682, encoded by 373051.
- dihydrolipoate + H+ + ribose-1-arsenate → arsenite + D-ribofuranose + (R)-lipoate in the CCO-CYTOSOL. no name ENZRXN-10683, encoded by 373051.
- a [lipoyl-carrier protein] N6-dihydrolipoyl-L-lysine + NAD+ → a [lipoyl-carrier protein]-N6-lipoyl-L-lysine + NADH + H+ in the CCO-CYTOSOL. E3 component of alpha-ketoacid dehydrogenase complexes, encoded by 368770.
- (3R)-3-hydroxy-arachidoyl-CoA → trans-arachido-2-enoyl-CoA + H2O in the CCO-CYTOSOL. no name ENZRXN-20285, encoded by 382669.
- agmatine + H2O → putrescine + urea in the CCO-CYTOSOL. no name ENZRXN-1601, encoded by 375974 or 408822 or 432997.
- acrylate + CoA + H+ → acryloyl-CoA + H2O in the CCO-CYTOSOL. no name ENZRXN-17194, encoded by 421436.
- D-mannitol + NAD+ → keto-D-fructose + NADH + H+ in the CCO-CYTOSOL. no name ENZRXN-18621, encoded by 375999.
- heptadecanoyl-CoA + FAD → 10-trans-heptadecenoyl-CoA + FADH2 in the CCO-MIT-LUM. acyl-CoA dehydrogenase, encoded by 376408 or 376409.
- (3R)-3-hydroxy-lignoceroyl-CoA → trans-lignocer-2-enoyl-CoA + H2O in the CCO-CYTOSOL. no name ENZRXN-20292, encoded by 382669.
- an apo-iron-sulfur protein + a [chaperone-ATP]-[co-chaperone]-[scaffold protein-(2Fe-2S)] complex → an [2Fe-2S] cluster protein + a [chaperone-ADP]-[disordered-form scaffold protein] complex + an [Fe-S cluster biosynthesis co-chaperone] + phosphate in the CCO-CYTOSOL. no name ENZRXN-21616, encoded by 328302.
- ATP + a [chaperone-ADP]-[disordered-form scaffold protein] complex → ADP + a [disordered-form [Fe-S] cluster scaffold protein] + an [Fe-S cluster biosynthesis chaperone]-ATP in the CCO-CYTOSOL. no name ENZRXN-21617, encoded by 374264.
- trans-4-hexen-3-one + NADPH + H+ → hexan-3-one + NADP+ in the CCO-CYTOSOL. no name ENZRXN-18994, encoded by 376182 or 378205 or 441983.
- L-cysteate + H+ ⇌ CO2 + taurine in the CCO-CYTOSOL. no name ENZRXN-14177, encoded by 377280.
- 2 hydrogen peroxide → oxygen + 2 H2O in the CCO-EXTRACELLULAR. hydrogen-peroxide:hydrogen-peroxide oxidoreductase, encoded by 339017 or 378873.
- 8-O-methylsterigmatocystin + 2 NADPH + 2 oxygen + 2 H+ → CO2 + aflatoxin B1 + methanol + 2 NADP+ + H2O in the CCO-CYTOSOL. no name ENZRXN-15085, encoded by 368593 or 395645 or 400102.
- N1,N12-diacetylspermine + oxygen + H2O → 3-acetamidopropanal + N1-acetylspermidine + hydrogen peroxide in the CCO-CYTOSOL. no name ENZRXN-16794, encoded by 375500.
- scopolin + H2O → D-glucopyranose + scopoletin in the CCO-CYTOSOL. no name ENZRXN-21425, encoded by 333983 or 334808 or 400552 or 414128.
- 4-coumarate + H+ ⇌ CO2 + 4-vinylphenol in the CCO-CYTOSOL. no name ENZRXN-23592, encoded by 348567.
- Glc3Man9GlcNAc2 + H2O → Glc2Man9GlcNAc2 + D-glucopyranose in the CCO-CYTOSOL. no name ENZRXN-19707, encoded by 373633.
- XXLG xyloglucan oligosaccharide + H2O → XXXG xyloglucan oligosaccharide + D-galactopyranose in the CCO-CYTOSOL. xyloglucan XXLG oligosaccharide beta-galactosidase, encoded by 357554.
- aldehydo-D-galacturonate + NADPH + H+ → aldehydo-L-galactonate + NADP+ in the CCO-CYTOSOL. no name ENZRXN-17739, encoded by 356490.
- CO2 + H2O → hydrogencarbonate + H+ in the CCO-CYTOSOL. no name ENZRXN-23538, no gene assigned.
- Folates + NADPH + H+ ⇌ dhf + NADP+ in the CCO-MIT-LUM. no name ENZRXN-18357, no gene assigned.
- ATP + CoA + 2-hydroxyphenylacetate → 2-hydroxyphenylacetyl-CoA + AMP + diphosphate in the CCO-PERI-BAC. 2-hydroxyphenylacetate:CoA ligase, encoded by 408496.
- an inulin + H2O → D-fructofuranose + a fructooligosaccharide in the CCO-CYTOSOL. no name _3.2.1.7-RXN, encoded by 372509.
- GTP + 3 H2O → 2,5-diamino-6-(5-phospho-D-ribosylamino)pyrimidin-4(3H)-one + formate + diphosphate + 2 H+ in the CCO-CYTOSOL. no name ENZRXN3O-967, encoded by 377048 or 377047.
- 2,5-diamino-6-(5-phospho-D-ribosylamino)pyrimidin-4(3H)-one + NADH + H+ → 2,5-diamino-6-(5-phospho-D-ribitylamino)pyrimidin-4(3H)-one + NAD+ in the CCO-CYTOSOL. no name ENZRXN-16084, encoded by 335622 or 378811.
- 2,5-diamino-6-(5-phospho-D-ribitylamino)pyrimidin-4(3H)-one + H+ + H2O → ammonium + 5-amino-6-(5-phospho-D-ribitylamino)uracil in the CCO-CYTOSOL. 2,5-diamino-6-(5-phosphoribitylamino)pyrimidin-4(3H)-one deaminase, encoded by 376375.
- (25S)-3-oxocholest-4-en-26-oyl-CoA ⇌ (25R)-3-oxocholest-4-en-26-oyl-CoA in the CCO-CYTOSOL. no name ENZRXN-24770, encoded by 359870.
- isopenicillin N + H2O → 6-aminopenicillanate + L-2-aminoadipate in the CCO-CYTOSOL. no name ENZRXN-24242, encoded by 429332.
- (R)-lactaldehyde + NAD+ + H2O → (R)-lactate + NADH + 2 H+ in the CCO-CYTOSOL. no name LACTALDEHYDE-OXI-RXN, encoded by 324103 or 341131 or 345735 or 364014 or 369422 or 371083 or 372441 or 374219 or 378703 or 444437.
- CoA + 3alpha,7alpha,12alpha-trihydroxy-24-oxo-5-beta-cholestanoyl CoA → choloyl-CoA + propanoyl-CoA in the CCO-CYTOSOL. no name ENZRXN-15816, encoded by 345711.
- choloyl-CoA + H2O → cholate + CoA + H+ in the CCO-CYTOSOL. no name _3.1.2.27-RXN, encoded by 372387.
- a citryl-[holo citrate lyase acyl-carrier protein] → an acetyl-[holo citrate lyase acyl-carrier protein] + oxaloacetate + H+ in the CCO-CYTOSOL. no name ENZRXN-19817, encoded by 441685.
- dopamine + oxygen + H2O → 3,4-dihydroxyphenylacetaldehyde + ammonium + hydrogen peroxide in the CCO-CYTOSOL. no name ENZRXN-22436, encoded by 388136.
- 3,4-dihydroxyphenylacetaldehyde + NAD+ + H2O → 3,4-dihydroxyphenylacetate + NADH + 2 H+ in the CCO-CYTOSOL. no name ENZRXN66-5929, encoded by 374511.
- but-1-en-3-one + NADPH + H+ → butan-2-one + NADP+ in the CCO-CYTOSOL. no name ENZRXN-18992, encoded by 376182 or 378205 or 441983.
- NAD+ + a reduced putidaredoxin ⇌ NADH + an oxidized putidaredoxin + H+ in the CCO-CYTOSOL. no name ENZRXN-20093, encoded by 375162.
- NADPH + H+ + 2 a quinone → NADP+ + 2 a semiquinone in the CCO-CYTOSOL. no name QOR-ENZRXN, encoded by 384569.
- 1-18:1-2-lysophosphatidylethanolamine + H2O → sn-glycero-3-phosphoethanolamine + oleate + H+ in the CCO-CYTOSOL. no name ENZRXN-22409, encoded by 371102.
- ADP + H2O ⇌ AMP + H+ + phosphate in the CCO-CYTOSOL. no name ENZRXN-19615, encoded by 375070.
- ATP + transfer RNA + L-tryptophan → AMP + an L-tryptophanyl-[tRNAtrp] + diphosphate in the CCO-MIT-LUM. L-tryptophan:tRNA(Trp) ligase (AMP-forming), encoded by 343819 or 373049.
- (R)-NADPHX → (S)-NADPHX in the CCO-CYTOSOL. no name ENZRXN-20099, encoded by 372935.
- ATP + (S)-NADPHX ⇌ ADP + NADPH + H+ + phosphate in the CCO-CYTOSOL. no name ENZRXN-20094, encoded by 374279.
- (2S, 3S)-3-methylaspartate → ammonium + mesaconate in the CCO-CYTOSOL. no name ENZRXN-1264, encoded by 402291.
- ATP + L-glutamate + transfer RNA → AMP + an L-glutamyl-[tRNAGlu] + diphosphate in the CCO-MIT-LUM. L-glutamate:tRNA(Glu) ligase (AMP-forming), encoded by 370857.
- curcumin + NADPH + H+ → dihydrocurcumin + NADP+ in the CCO-CYTOSOL. no name ENZRXN0-7454, encoded by 372339 or 374916 or 378403.
- dihydrocurcumin + NADPH + H+ → tetrahydrocurcumin + NADP+ in the CCO-CYTOSOL. no name ENZRXN0-7455, encoded by 372339 or 374916 or 378403.
- (1E)-4-oxobut-1-ene-1,2,4-tricarboxylate ⇌ (1E,3E)-4-hydroxybuta-1,3-diene-1,2,4-tricarboxylate in the CCO-CYTOSOL. no name ENZRXN-18372, encoded by 377173.
- a purine ribonucleoside + H2O → D-ribofuranose + a purine base in the CCO-CYTOSOL. no name ENZRXN-18868, encoded by 377113 or 402046 or 418518.
- ATP + a [protein]-N6-D-fructosyl-L-lysine ⇌ ADP + H+ + a [protein]-N6-(3-O-phospho-D-fructosyl)-L-lysine in the CCO-CYTOSOL. no name ENZRXN-18498, encoded by 415237.
- 4-sulfobenzyl alcohol + NAD+ → 4-sulfobenzaldehyde + NADH + H+ in the CCO-CYTOSOL. no name ENZRXN-2061, encoded by 407527.
- 4-sulfobenzaldehyde + NAD+ + H2O → 4-sulfobenzoate + NADH + 2 H+ in the CCO-CYTOSOL. no name ENZRXN-2081, encoded by 407527.
- an acylcholine + H2O → choline + a carboxylate + H+ in the CCO-CYTOSOL. no name CHOLINESTERASE-RXN, encoded by 420114.
- FMN + H2O → phosphate + riboflavin in the CCO-PERI-BAC. no name ENZRXN0-6265, encoded by 237809.
- a 3-methyl-branched 2,3,4-saturated fatty acid + ATP + CoA → a 3-methyl-branched 2,3,4-saturated fatty acyl-CoA + AMP + diphosphate in the CCO-CYTOSOL. 3-methyl-branched fatty acyl-CoA ligase, encoded by 374261.
- ammonium + ATP + a diphthine-[translation elongation factor 2] → AMP + a diphthamide-[translation elongation factor 2] + diphosphate + H+ in the CCO-CYTOSOL. no name ENZRXN-21203, encoded by 371584.
- a uridine38-40 in tRNA ⇌ a pseudouridine38-40 in tRNA in the CCO-CYTOSOL. no name ENZRXN0-3782, encoded by 370455.
- oxygen + spermine + H2O → propane-1,3-diamine + 1-(3-aminopropyl)-4-aminobutanal + hydrogen peroxide in the CCO-CYTOSOL. no name ENZRXN-9724, encoded by 422589.
- ATP + H+ + 5'-phospho-ribonucleotide-[tRNAHis] → 5'-(5'-diphosphoadenosine)-ribonucleotide-[tRNAHis] + diphosphate in the CCO-CYTOSOL. no name ENZRXN-19337, encoded by 372241.
- 5'-(5'-diphosphoadenosine)-ribonucleotide-[tRNAHis] + GTP → AMP + H+ + 5'-triphospho-guanosine-ribonucleotide-[tRNAHis] in the CCO-CYTOSOL. no name ENZRXN-19336, encoded by 372241.
- XLLG xyloglucan oligosaccharide + 2 H2O → XXXG xyloglucan oligosaccharide + 2 D-galactopyranose in the CCO-CYTOSOL. xyloglucan XLLG oligosaccharide beta-galactosidase, encoded by 357554.
- ATP + a [protein]-L-threonine ⇌ ADP + H+ + a [protein] L-threonine phosphate in the CCO-CYTOSOL. no name RXN-14906, encoded by 338754 or 378928.
- trans-lesqueroloyl-CoA + NADPH + H+ → lesqueroloyl-CoA + NADP+ in the CCO-CYTOSOL. trans-lesqueroloyl-CoA reductase, encoded by 375826.
- a nucleoside cyclic 3',5'-monophosphate + H2O → a nucleoside 5'-monophosphate + H+ in the CCO-CYTOSOL. no name _3.1.4.17-RXN, encoded by 338843.
- 4-chlorophenylacetonitrile + 2 H2O ⇌ ammonium + 4-chlorophenylacetate in the CCO-CYTOSOL. no name _3.5.5.5-RXN, encoded by 424397 or 429446.
- NAD+ + D-threo-isocitrate → 2-oxoglutarate + CO2 + NADH in the CCO-CYTOSOL. no name ENZRXN66-2686, encoded by 377096 and 372024.
- an N-carbamoyl-L-amino acid + 2 H+ + H2O ⇌ ammonium + CO2 + an L-amino acid in the CCO-CYTOSOL. no name ENZRXN-15477, encoded by 364010 or 375454 or 418796.
- L-allo-threonine + NADP+ → L-2-amino-3-oxobutanoate + NADPH + H+ in the CCO-CYTOSOL. no name ENZRXN-23274, encoded by 374682.
- L-carnitine + heptadecanoyl-CoA ⇌ heptadecanoylcarnitine + CoA in the CCO-MIT-LUM. carnitine O-acetyltransferase, encoded by 373799.
- ATP + CoA + pimelate boundary → AMP + pimeloyl-CoA + diphosphate in the CCO-CYTOSOL. no name ENZRXN-16961, no gene assigned.
- NADPH + H+ + a very-long-chain trans-2,3-dehydroacyl-CoA → NADP+ + a very-long-chain 2,3,4-saturated fatty acyl CoA in the CCO-CYTOSOL. no name ENZRXN-20298, encoded by 375826.
- fusicocca-2,10(14)-diene + NADPH + oxygen + H+ → fusicocca-2,10(14)-diene-8beta-ol + NADP+ + H2O in the CCO-CYTOSOL. fusicocca-2,10(14)-diene 8-hydroxylase, encoded by 332459 or 382486 or 423464.
- griseophenone C + NADPH + oxygen + H+ → desmethyl-dehydro-dechlorogriseofulvin + NADP+ + 2 H2O in the CCO-CYTOSOL. desmethyl-dehydro-dechlorogriseofulvin synthase, encoded by 174590 or 373730.
- a protopanaxadiol-type ginsenoside with two glucosyl residues at position 3 + 2 H2O → 2 D-glucopyranose + a protopanaxadiol-type ginsenoside with no glycosidic modification at position 3 in the CCO-CYTOSOL. no name ENZRXN-21925, encoded by 365094 or 439122.
- a dipetide with L-histidine at the C-terminal + H2O → a standard alpha amino acid + L-histidine in the CCO-CYTOSOL. no name ENZRXN66-2309, encoded by 388759.
- fructose 1,6-bisphosphate + H2O → beta-D-fructofuranose 6-phosphate + phosphate in the CCO-PERI-BAC. no name ENZRXN0-7743, encoded by 385824.
- NADPH + oxygen + H+ + trichodiene → 2-hydroxytrichodiene + NADP+ + H2O in the CCO-CYTOSOL. no name ENZRXN-24283, encoded by 374988 or 377897 or 410506 or 414826.
- 2-hydroxytrichodiene + NADPH + oxygen + H+ → 12,13-epoxy-9,10-trichoene-2-ol + NADP+ + H2O in the CCO-CYTOSOL. no name ENZRXN-24284, encoded by 374988 or 377897 or 410506 or 414826.
- 12,13-epoxy-9,10-trichoene-2-ol + NADPH + oxygen + H+ → isotrichodiol + NADP+ + H2O in the CCO-CYTOSOL. 12,13-epoxi-9,10-trichoene-2-ol 11-hydroxylase, encoded by 374988 or 377897 or 410506 or 414826.
- no name D-arabinofuranose + NAD+ → D-arabinono-1,4-lactone + NADH in the CCO-CYTOSOL. D-arabinose:NAD+ 1-oxidoreductase, encoded by 395277.
- ATP + a [protein]-N6-D-psicosyl-L-lysine ⇌ ADP + H+ + a [protein]-N6-(O3)-phospho-D-psicosyl-L-lysine in the CCO-CYTOSOL. no name ENZRXN-18496, encoded by 415237.
- a uracil in DNA + H2O → an apyrimidinic site in DNA + uracil in the CCO-CYTOSOL. no name ENZRXN-2003, encoded by 375090.
- 4-chlorophenol + NADPH + oxygen + H+ → 4-chlorocatechol + NADP+ + H2O in the CCO-CYTOSOL. no name ENZRXN-16191, encoded by 406116.
- a (1-5)-alpha-L-arabinan oligosaccharide + H2O → alpha-L-arabinofuranose in the CCO-CYTOSOL. no name ENZRXN-19680, encoded by 334906 or 377526.
- alpha-L-arabinofuranose + NADPH → L-arabitol + NADP+ in the CCO-CYTOSOL. L-arabitol:NADP+ 1-oxidoreductase, encoded by 423967.
- L-arabitol + NADP+ ⇌ no name L-arabinopyranose + NADPH + H+ in the CCO-CYTOSOL. no name ENZRXN-14046, encoded by 423967.
- (5S,6S)-6-amino-5-hydroxycyclohexa-1,3-diene-1-carboxylate → (1R,6S)-6-amino-5-oxocyclohex-2-ene-1-carboxylate in the CCO-CYTOSOL. no name ENZRXN-14638, encoded by 378917.
- 12-oxo-cis-10,15-phytodienoate + NADPH + H+ → 3-oxo-2-(cis-2'-pentenyl)-cyclopentane-1-octanoate + NADP+ in the CCO-CYTOSOL. no name ENZRXNQT-4922, encoded by 363224 or 372903.
- 6-O-methyl-N-deacetylisoipecoside + H2O → 6-O-methyl-N-deacetylisoipecoside aglycon + D-glucopyranose in the CCO-CYTOSOL. no name ENZRXN-21005, encoded by 424403.
- chitin + H2O → acetate + chitosan in the CCO-CYTOSOL. chitin amidohydrolase, encoded by 389257.
- L-carnitine + hexanoyl-CoA ⇌ hexanoylcarnitine + CoA in the CCO-MIT-LUM. carnitine O-acetyltransferase, encoded by 373799.
- CMP + H2O → cytidine + phosphate in the CCO-PERI-BAC. no name ENZRXN0-7730, encoded by 225905 or 334108.
- NAD+ + L-proline → (S)-1-pyrroline-5-carboxylate + NADH in the CCO-MIT-LUM. proline dehydrogenase, encoded by 386716.
- maltoheptaose + H2O → D-glucopyranose + maltohexaose in the CCO-CYTOSOL. no name ENZRXN0-7677, encoded by 354127 or 373179.
- maltohexaose + H2O → D-glucopyranose + maltopentaose in the CCO-CYTOSOL. no name ENZRXN0-7676, encoded by 354127 or 373179.
- maltopentaose + H2O → D-glucopyranose + maltotetraose in the CCO-CYTOSOL. no name ENZRXN0-7675, encoded by 354127 or 373179.
- L-dopa + oxygen → 4,5-seco-dopa + H+ in the CCO-CYTOSOL. no name ENZRXN0-8311, encoded by 374486.
- indole-3-acetonitrile + 2 H2O → ammonium + indole-3-acetate in the CCO-CYTOSOL. no name ENZRXN-11909, encoded by 375386.
- AMP + GTP ⇌ ADP + GDP in the CCO-CYTOSOL. no name ENZRXN0-7785, encoded by 376100 or 379605.
- NADPH + 1-palmitoylglycerone 3-phosphate + H+ → 1-palmitoylglycerol 3-phosphate + NADP+ in the CCO-CYTOSOL. no name ENZRXN-24829, encoded by 354438.
- 4-chlorosalicylate + NADH + oxygen + 2 H+ → CO2 + 4-chlorocatechol + NAD+ + H2O in the CCO-CYTOSOL. 4-chlorosalicylate monooxygenase, encoded by 405282.
- (2E,5Z)-tetradecenoyl-CoA → 3-trans,5-cis-tetradecadienoyl-CoA in the CCO-CYTOSOL. no name ENOYL-COA-DELTA-ISOM-ENZRXN, encoded by 360328.
- 3-trans,5-cis-tetradecadienoyl-CoA → 2-trans,4-trans-tetradecadienoyl-CoA in the CCO-CYTOSOL. 3,5-tetradecadienoyl-CoA isomerase, encoded by 360328.
- 2-trans,4-trans-tetradecadienoyl-CoA + NADPH + H+ → 3-trans-tetradecenoyl-CoA + NADP+ in the CCO-CYTOSOL. 2-trans,4-trans-tetradecadienoyl-CoA reductase, encoded by 373480.
- 3-trans-tetradecenoyl-CoA → 2-trans-tetradecenoyl-CoA in the CCO-CYTOSOL. 3-trans-tetradecenoyl-CoA isomerase, encoded by 360328.
- 3-oxo-lesqueroloyl-CoA + NADPH + H+ → 3R-hydroxy-lesqueroloyl-CoA + NADP+ in the CCO-CYTOSOL. 3-oxo-lesqueroloyl-CoA reductase, encoded by 376614.
- H+ + L(or D)-O-phosphoserine + H2O → phosphate + serine in the CCO-CYTOSOL. no name ENZRXN66-1226, encoded by 337420.
- 3-geranylgeranylindole + NADPH + oxygen + H+ → 10,11-epoxy-3-geranylgeranylindole + NADP+ + H2O in the CCO-CYTOSOL. no name ENZRXN-22755, encoded by 367497.
- 10,11-epoxy-3-geranylgeranylindole → emindole-SB in the CCO-CYTOSOL. no name ENZRXN-22757, encoded by 399846.
- emindole-SB + NADPH + oxygen + H+ → 14,15-epoxyemindole-SB + NADP+ + H2O in the CCO-CYTOSOL. no name ENZRXN-22756, encoded by 367497.
- 14,15-epoxyemindole-SB → paspaline in the CCO-CYTOSOL. no name ENZRXN-22758, encoded by 399846.
- (2E)-2-butylidene-4-hydroxy-5-methyl-3(2H)-furanone + NADPH + H+ → 2-butyl-4-hydroxy-5-methyl-3(2H)-furanone + NADP+ in the CCO-CYTOSOL. no name ENZRXN-15114, encoded by 376182 or 378205.
- 2 ATP + a 3'-half-tRNA molecule with a 5'-OH end + a 5'-half-tRNA molecule with a 2',3'-cyclic phosphate end + H2O → a 2'-phospho-[ligated tRNA] + ADP + AMP + diphosphate + 2 H+ in the CCO-CYTOSOL. no name ENZRXN-18591, encoded by 377575.
- a 2'-phospho-[ligated tRNA] + NAD+ → ADP ribose 1'',2''-cyclic phosphate + nicotinamide + a spliced tRNA in the CCO-CYTOSOL. no name ENZRXN-18593, encoded by 371829.
- alpha,alpha-trehalose + H2O → 2 D-glucopyranose in the CCO-EXTRACELLULAR. alpha,alpha-trehalose glucohydrolase, encoded by 174336.
- 3-hydroxybenzoate + NADH + oxygen + H+ → gentisate + NAD+ + H2O in the CCO-CYTOSOL. no name ENZRXN-3114, encoded by 375009 or 412541 or 440053.
- gentisate + oxygen → 3-maleylpyruvate + H+ in the CCO-CYTOSOL. no name ENZRXN-18244, encoded by 400456.
- 3-maleylpyruvate + H2O → maleate + H+ + pyruvate in the CCO-CYTOSOL. no name ENZRXN-16402, encoded by 206047 or 354529 or 413842 or 437529.
- D-Apiitol + NAD+ ⇌ D-apiose + NADH + H+ in the CCO-CYTOSOL. no name APIOSE-1-REDUCTASE-RXN, encoded by 430431.
- a D-5-monosubstituted hydantoin ⇌ an L-5-monosubstituted hydantoin in the CCO-CYTOSOL. no name ENZRXN-15478, encoded by 327815.
- mitochondrial tRNA uridine 27/28 ⇌ mitochondrial tRNA pseudouridine 27/28 in the CCO-CYTOSOL. no name ENZRXN-19347, encoded by 370455.
- dithioholothin + oxygen → holothin + hydrogen peroxide in the CCO-CYTOSOL. no name ENZRXN-24029, encoded by 400883.
- tetracycline + NADPH + oxygen + H+ → 11a-hydroxytetracycline + NADP+ + H2O in the CCO-CYTOSOL. no name ENZRXN-25017, encoded by 443637.
- (S)-4-amino-5-oxopentanoate → 5-aminolevulinate in the CCO-CYTOSOL. no name GSAAMINOTRANS-ENZRXN, encoded by 443352.
- perakine + NADPH + H+ → raucaffrinoline + NADP+ in the CCO-CYTOSOL. no name ENZRXNMETA-19628, encoded by 354412 or 366807 or 378300 or 412131.
- ginsenoside Rb1 + H2O → gypenoside XVII + D-glucopyranose in the CCO-CYTOSOL. no name ENZRXN-17366, encoded by 365094 or 439122.
- UDP + H2O → H+ + phosphate + UMP in the CCO-CYTOSOL. nucleoside-diphosphate phosphohydrolase, encoded by 371169.
- ATP + CoA + sulfoacetate → AMP + sulfoacetyl-CoA + diphosphate in the CCO-CYTOSOL. no name ENZRXN-18153, encoded by 376602.
- lauroyl-CoA + oxygen → trans-dodec-2-enoyl-CoA + hydrogen peroxide in the CCO-PERI-BAC. peroxisomal fatty-acyl coenzyme A oxidase, encoded by 373859 or 387214.
- trans-dodec-2-enoyl-CoA + H2O → (S)-3-hydroxydodecanoyl-CoA in the CCO-PERI-BAC. enoyl-CoA hydratase, encoded by 436088.
- (S)-3-hydroxydodecanoyl-CoA + NAD+ → 3-oxododecanoyl-CoA + NADH in the CCO-PERI-BAC. 3-hydroxyacyl-CoA dehydrogenase, encoded by 401760.
- CoA + 3-oxododecanoyl-CoA → acetyl-CoA + decanoyl-CoA in the CCO-PERI-BAC. acetyl-CoA C-acyltransferase, encoded by 338158 or 376965.
- decanoyl-CoA + oxygen → hydrogen peroxide + trans-dec-2-enoyl-CoA in the CCO-PERI-BAC. peroxisomal fatty-acyl coenzyme A oxidase, encoded by 373859 or 387214.
- 5',5'''-diadenosine hexaphosphate + H2O ⇌ AMP + adenosine pentaphosphate + H+ in the CCO-CYTOSOL. no name ENZRXN-17149, encoded by 419209.
- diphosphate + H2O → H+ + phosphate in the CCO-PERI-BAC. no name INORGPYROPHOSPHAT-ENZRXN, encoded by 378182.
- FAD + hexanoyl-CoA → trans-hex-2-enoyl-CoA + FADH2 in the CCO-MIT-LUM. acyl-CoA dehydrogenase, encoded by 376408 or 376409.
- 2 hydrogen peroxide → oxygen + 2 H2O in the CCO-CYTOSOL. hydrogen-peroxide:hydrogen-peroxide oxidoreductase, encoded by 339017 or 378873.
- 12,13-epoxytrichothec-9-ene + NADPH + oxygen + H+ → trichodermol + NADP+ + H2O in the CCO-CYTOSOL. no name ENZRXN-24251, encoded by 340630 or 359367 or 411211.
- 4-hydroxy-6-methylpretetramide + NADPH + oxygen + H+ → 4-dedimethylamino-4-oxo-anhydrotetracycline + NADP+ + H2O in the CCO-CYTOSOL. no name ENZRXN-25029, encoded by 445184.
- L-arabinonate → 2-dehydro-3-deoxy-L-arabinonate + H2O in the CCO-CYTOSOL. no name ENZRXN-14051, encoded by 373096 or 391143.
- D-lysine + oxygen + H2O → 2-keto-6-aminocaproate + ammonium + hydrogen peroxide in the CCO-CYTOSOL. no name ENZRXN-20975, encoded by 385723.
- a O-sialoglycoprotein + H2O → a peptide in the CCO-CYTOSOL. no name _3.4.24.57-RXN, encoded by 373608 or 399914.
- 2-benzyl-thiohydroximate-O-sulfate → benzylthiocyanate + sulfate in the CCO-CYTOSOL. no name ENZRXN-18542, encoded by 396661.
- a 1-acyl-sn-glycero-3-phosphocholine + H2O → a carboxylate + sn-glycero-3-phosphocholine + H+ in the CCO-PERI-BAC. no name ENZRXN3O-11176, encoded by 371533.
- 2,5-didehydro-D-gluconate + NADPH + H+ → 5-dehydro-D-gluconate + NADP+ in the CCO-CYTOSOL. 5-dehydro-D-gluconate 2-dehydrogenase, encoded by 339840.
- ATP + 4-amino-2-methyl-5-pyrimidinemethanol → ADP + 4-amino-2-methyl-5-(phosphooxymethyl)pyrimidine + H+ in the CCO-CYTOSOL. no name OHMETPYRKIN-ENZRXN, encoded by 374356.
- 4-amino-2-methyl-5-(phosphooxymethyl)pyrimidine + ATP → ADP + 4-amino-2-methyl-5-(diphosphomethyl)pyrimidine in the CCO-CYTOSOL. no name ENZRXNQT-4615, encoded by 374356.
- (2E,11Z)-icosa-2,11-dienoyl-CoA + NADPH + H+ → (11Z)-icosenoyl-CoA + NADP+ in the CCO-CYTOSOL. no name ENZRXN-21771, encoded by 375826.
- mithramycin DK + NADPH + H+ → mithramycin + NADP+ in the CCO-CYTOSOL. no name ENZRXN-20403, encoded by 372828.
- ATP + GDP → ADP + GTP in the CCO-CYTOSOL. no name ENZRXNQT-17006, encoded by 182146.
- a 14alpha-methylsteroid + 3 NADPH + 3 oxygen + 2 H+ → a Delta14steroid + formate + 3 NADP+ + 4 H2O in the CCO-CYTOSOL. no name RXN-13961, encoded by 325371 or 378036.
- L-cysteine + an [L-cysteine desulfurase]-L-cysteine → L-alanine + an [L-cysteine desulfurase] L-cysteine persulfide in the CCO-MIT-LUM. L-cysteine:[ThiI] sulfurtransferase, encoded by 376773.
- 2 hydrogen peroxide → O2 mitochondrial + 2 Water mitochondrion in the CCO-MIT-LUM. hydrogen-peroxide:hydrogen-peroxide oxidoreductase, encoded by 339017 or 378873.
- quercetin + oxygen → 2-protocatechuoylphloroglucinolcarboxylate + carbon monoxide in the CCO-CYTOSOL. no name ENZRXN-7864, encoded by 378024.
- linoleate + oxygen → (10S)-HPODE in the CCO-CYTOSOL. no name RXN-14925, encoded by 443335.
- ATP + 3-amino-5-hydroxybenzoate + a polyketide synthase containing an [acp] domain → AMP + a 1-(3-amino-5-hydroxyphenyl)ethan-1-one -[PKS-acp] + diphosphate in the CCO-CYTOSOL. no name ENZRXN-15159, encoded by 441392.
- cellulose → a 1,3-beta-D-glucan in the CCO-EXTRACELLULAR. endoglucanase, encoded by 412779.
- ATP + CMP → ADP + CDP in the CCO-CYTOSOL. no name ENZRXN3O-11532, encoded by 436150.
- oxygen + vanillyl alcohol → hydrogen peroxide + vanillin in the CCO-CYTOSOL. no name ENZRXN-20728, encoded by 415764.
- ethylene terephthalate + H2O → ethylene glycol + H+ + terephthalate in the CCO-CYTOSOL. no name ENZRXN-24907, encoded by 397629 or 423382.
- ethylene glycol + NAD+ → glycolaldehyde + NADH + H+ in the CCO-CYTOSOL. no name GLYCOLALDREDUCT-ENZRXN, encoded by 437501.
- a glycerophosphodiester + H2O → an alcohol + sn-glycerol 3-phosphate + H+ in the CCO-CYTOSOL. no name GLYCPDIESTER-PERI-ENZRXN, encoded by 330730.
- dibenzothiophene + FMNH2 + oxygen → dibenzothiophene-5-oxide + FMN + H+ + H2O in the CCO-CYTOSOL. no name ENZRXN-563, encoded by 378832.
- dibenzothiophene-5-oxide + FMNH2 + oxygen → dibenzothiophene-5,5-dioxide + FMN + H+ + H2O in the CCO-CYTOSOL. no name ENZRXN-24497, encoded by 378832.
- N-acetylneuraminate → N-acetyl-D-mannosamine + pyruvate in the CCO-CYTOSOL. no name ENZRXN-23260, encoded by 440203.
- linuron + H2O → 3,4-dichloroaniline + CO2 + N,O-dimethylhydroxylamine in the CCO-CYTOSOL. no name ENZRXN-22827, encoded by 342745 or 372734 or 373369.
- hydrogen cyanide + thiosulfate → thiocyanate + 2 H+ + sulfite in the CCO-CYTOSOL. no name ENZRXN-13016, encoded by 375251.
- ATP + a double stranded DNA ⇌ ADP + a negatively supercoiled DNA + phosphate in the CCO-CYTOSOL. no name ENZRXN0-6160, encoded by 375332.